# Sphingolipid metabolism - Mammaliicoccus fleurettii
KEGG pathway sff00600
Organism: Mammaliicoccus fleurettii (Prokaryotes > Bacteria > Bacilli > Mammaliicoccus)
The steps and any description are KEGG's general ones. This genome's genes are matched to them by orthology.
Class: Metabolism > Lipid metabolism

Reactions
  GM4 => Galactosylceramide. Galactosylceramide + N-Acetylneuraminate <=> GM4 + H2O (R04018, EC 3.2.1.18). Catalysed by sialidase-1: FOB90_11635.
  GM3 => Lactosylceramide. Lactosylceramide + N-Acetylneuraminate <=> GM3 + H2O (R03491, EC 3.2.1.18). Catalysed by sialidase-1: FOB90_11635.
